Pathway: Biosynthesis of various plant secondary metabolites - Aliiroseovarius crassostreae
KEGG pathway acro00999
Organism: Aliiroseovarius crassostreae (Prokaryotes > Bacteria > Alphaproteobacteria > Aliiroseovarius)
Derived from the reference map by orthology, which does not show that the pathway is active here.
Class: Metabolism > Biosynthesis of other secondary metabolites

[Reactions]
  L-Methionine => S-Adenosyl-L-methionine. Orthophosphate + Diphosphate + S-Adenosyl-L-methionine <=> ATP + L-Methionine + H2O (R00177, EC 2.5.1.6). Catalysed by S-adenosylmethionine synthetase: metK (K3J57_10955).
  3-Dehydroshikimate => 3,5-Dehydroshikimate. 3-Dehydroshikimate + NADP+ <=> 3,5-Dehydroshikimate + NADPH + H+ (R12885, EC 1.1.1.25). Catalysed by shikimate dehydrogenase: K3J57_13840.
